One subsystem of EMBL GEMs Actinosynnema mirum DSM 43827, a genome-scale metabolic model of Actinosynnema mirum DSM 43827: 4 reactions and 4 genes.
The model file names no subsystems; reactions are grouped by the subsystem or pathway that their identifiers have in BiGG, VMH, KEGG or MetaCyc, so a group may be only a fragment of its pathway.

1. FMNH2 dependent monooxygenase
   Reduced FMN + O2 + Taurine → Aminoacetaldehyde + FMN + H+ + H2O + Sulfite  (cytosol)
   Genes: WP_015805579.1

2. Aminoacetaldehyde oxidation
   Aminoacetaldehyde + H2O + NAD+ → Glycine + 2 H+ + NADH  (cytosol)
   Genes: WP_012783707.1

3. MSHAMID
   H2O + Bimane conjugated mycothiol (mtb) → 1D-myo-inositol 2-deoxy-D-glucopyranoside + Acetyl-cystine-bimane  (cytosol)
   Genes: WP_012783334.1

4. Mycothiol synthase
   Acetyl-CoA + Cys-1D-myo-inositol 2-deoxy-D-glucopyranoside → CoA + Mycothiol (reduced)  (cytosol)
   Genes: WP_015805495.1

Subsystem: Sulfur metabolism